Coenzyme metabolism > chlorophyll metabolism > chlorophyll catabolism > chlorophyll b reductase complex > component NOL
Glycine max, MapMan bin assignment (MapMan store resource 533)

Identifier: 7.13.2.4.2
Parent bin: Coenzyme metabolism > chlorophyll metabolism > chlorophyll catabolism > chlorophyll b reductase complex

Genes assigned to this bin (1):
- LOC100797874 (NYC1-like protein)
